# RNA degradation - Methylophaga thalassica
KEGG pathway mtha03018
Organism: Methylophaga thalassica (Prokaryotes > Bacteria > other Gammaproteobacteria > Methylophaga)
The steps and any description are KEGG's general ones. This genome's genes are matched to them by orthology.
Class: Genetic Information Processing > Folding, sorting and degradation

[Genes]
* VSX76_15910: RNA pyrophosphohydrolase [K08311; EC 3.6.1.-]
* VSX76_13810: Rne/Rng family ribonuclease [K08300; EC 3.1.26.12]
* rhlB (VSX76_13510): ATP-dependent RNA helicase RhlB [K03732; EC 5.6.2.7]
* eno (VSX76_07775): phosphopyruvate hydratase [K01689; EC 4.2.1.11]
* pnp (VSX76_06555): polyribonucleotide nucleotidyltransferase [K00962; EC 2.7.7.8]
* VSX76_02615: DEAD/DEAH box helicase [K11927; EC 5.6.2.7]
* rnr (VSX76_12110): ribonuclease R [K12573; EC 3.1.13.1]
* VSX76_05440: DEAD/DEAH box helicase [K05592; EC 5.6.2.7]
* recQ (VSX76_03810): DNA helicase RecQ [K03654; EC 5.6.2.4]
* rho (VSX76_11935): transcription termination factor Rho [K03628]
* VSX76_10810: ribonuclease J [K12574; EC 3.1.-.-]
* dnaK (VSX76_03640): molecular chaperone DnaK [K04043]
* groL (VSX76_15830): chaperonin GroEL [K04077; EC 5.6.1.7]
* hfq (VSX76_11925): RNA chaperone Hfq [K03666]
* ppk1 (VSX76_10485): polyphosphate kinase 1 [K00937; EC 2.7.4.1]
* VSX76_00010: hypothetical protein [K22468; EC 2.7.4.34]
* ppk2 (VSX76_00075): polyphosphate kinase 2 [K22468; EC 2.7.4.34]
* ppk2 (VSX76_00200): polyphosphate kinase 2 [K22468; EC 2.7.4.34]
* pcnB (VSX76_11850): polynucleotide adenylyltransferase PcnB [K00970; EC 2.7.7.19]
